FAD biosynthesis in Mobilitalea sibirica

Class: Cofactor biosynthesis. Proteins placed by automatic annotation (unreviewed entries).

Sub-pathway: FAD from FMN
Step 1 of 1: FAD synthase (EC 2.7.7.2); riboflavin kinase (EC 2.7.1.26). Genes: I5677_15470 (A0A8J7H4I1)
  FMN + ATP + H(+) = FAD + diphosphate [RHEA:17237]
  riboflavin + ATP = FMN + ADP + H(+) [RHEA:14357]
